EMBL GEMs Novosphingobium pentaromativorans US6 1: Cell Envelope Biosynthesis
Organism: Novosphingobium pentaromativorans US6 1
123 reactions and 52 genes.
The model file names no subsystems; reactions are grouped by the subsystem or pathway that their identifiers have in BiGG, VMH, KEGG or MetaCyc, so a group may be only a fragment of its pathway.

1. 3-oxoacyl-[acyl-carrier-protein] reductase (n-C4:0) (3OAR40), EC 1.1.1.100
   Acetoacetyl-ACP + H+ + NADPH <=> (3R)-3-Hydroxyacyl-[acyl-carrier protein] + NADP+  (cytosol)
   Genes: WP_007011148.1 or WP_038575909.1 or WP_039858077.1 or WP_039858110.1

2. 3-hydroxyacyl-[acyl-carrier-protein] dehydratase (n-C4:0) (3HAD40), EC 4.2.1.58
   (3R)-3-Hydroxyacyl-[acyl-carrier protein] => But-2-enoyl-[acyl-carrier protein] + H2O  (cytosol)
   Genes: WP_007013810.1

3. Enoyl-[acyl-carrier-protein] reductase (NADH) (n-C4:0) (EAR40x), EC 2.3.1.-
   But-2-enoyl-[acyl-carrier protein] + H+ + NADH => Butyryl-ACP (n-C4:0ACP) + NAD+  (cytosol)
   Genes: WP_007012218.1 or WP_007012669.1 or WP_007015657.1

4. 3-oxoacyl-[acyl-carrier-protein] synthase (n-C6:0) (3OAS60), EC 2.3.1.86
   Butyryl-ACP (n-C4:0ACP) + H+ + Malonyl-[acyl-carrier protein] => 3-Oxohexanoyl-[acyl-carrier protein] + Acyl carrier protein + CO2  (cytosol)
   Genes: WP_007013839.1 or WP_007014486.1 or WP_007015065.1

5. 3-oxoacyl-[acyl-carrier-protein] reductase (n-C6:0) (3OAR60), EC 2.3.1.86
   3-Oxohexanoyl-[acyl-carrier protein] + H+ + NADPH <=> (R)-3-Hydroxyhexanoyl-[acyl-carrier protein] + NADP+  (cytosol)
   Genes: WP_007011148.1 or WP_038575909.1 or WP_039858077.1 or WP_039858110.1

6. 3-hydroxyacyl-[acyl-carrier-protein] dehydratase (n-C6:0) (3HAD60), EC 4.2.1.59
   (R)-3-Hydroxyhexanoyl-[acyl-carrier protein] => H2O + Trans-Hex-2-enoyl-[acyl-carrier protein]  (cytosol)
   Genes: WP_007013810.1

7. Enoyl-[acyl-carrier-protein] reductase (NADH) (n-C6:0) (EAR60x), EC 2.3.1.-
   H+ + NADH + Trans-Hex-2-enoyl-[acyl-carrier protein] => Hexanoyl-ACP (n-C6:0ACP) + NAD+  (cytosol)
   Genes: WP_007012218.1 or WP_007012669.1 or WP_007015657.1

8. 3-oxoacyl-[acyl-carrier-protein] synthase (n-C8:0) (3OAS80), EC 2.3.1.86
   H+ + Hexanoyl-ACP (n-C6:0ACP) + Malonyl-[acyl-carrier protein] => 3-Oxooctanoyl-[acyl-carrier protein] + Acyl carrier protein + CO2  (cytosol)
   Genes: WP_007013839.1 or WP_007014486.1 or WP_007015065.1

9. 3-oxoacyl-[acyl-carrier-protein] reductase (n-C8:0) (3OAR80), EC 2.3.1.86
   3-Oxooctanoyl-[acyl-carrier protein] + H+ + NADPH <=> (R)-3-Hydroxyoctanoyl-[acyl-carrier protein] + NADP+  (cytosol)
   Genes: WP_007011148.1 or WP_038575909.1 or WP_039858077.1 or WP_039858110.1

10. 3-hydroxyacyl-[acyl-carrier-protein] dehydratase (n-C8:0) (3HAD80), EC 4.2.1.59
   (R)-3-Hydroxyoctanoyl-[acyl-carrier protein] => H2O + Trans-Oct-2-enoyl-[acyl-carrier protein]  (cytosol)
   Genes: WP_007013810.1

11. Enoyl-[acyl-carrier-protein] reductase (NADH) (n-C8:0) (EAR80x), EC 2.3.1.-
   H+ + NADH + Trans-Oct-2-enoyl-[acyl-carrier protein] => NAD+ + Octanoyl-ACP (n-C8:0ACP)  (cytosol)
   Genes: WP_007012218.1 or WP_007012669.1 or WP_007015657.1

12. 3-oxoacyl-[acyl-carrier-protein] synthase (n-C10:0) (3OAS100), EC 2.3.1.86
   H+ + Malonyl-[acyl-carrier protein] + Octanoyl-ACP (n-C8:0ACP) => 3-Oxodecanoyl-[acyl-carrier protein] + Acyl carrier protein + CO2  (cytosol)
   Genes: WP_007013839.1 or WP_007014486.1 or WP_007015065.1

13. 3-oxoacyl-[acyl-carrier-protein] reductase (n-C10:0) (3OAR100), EC 2.3.1.86
   3-Oxodecanoyl-[acyl-carrier protein] + H+ + NADPH <=> (R)-3-Hydroxydecanoyl-[acyl-carrier protein] + NADP+  (cytosol)
   Genes: WP_007011148.1 or WP_038575909.1 or WP_039858077.1 or WP_039858110.1

14. 3-hydroxyacyl-[acyl-carrier-protein] dehydratase (n-C10:0) (3HAD100), EC 4.2.1.59
   (R)-3-Hydroxydecanoyl-[acyl-carrier protein] => H2O + Trans-Dec-2-enoyl-[acyl-carrier protein]  (cytosol)
   Genes: WP_007013810.1

15. Enoyl-[acyl-carrier-protein] reductase (NADH) (n-C10:0) (EAR100x), EC 2.3.1.-
   H+ + NADH + Trans-Dec-2-enoyl-[acyl-carrier protein] => Decanoyl-ACP (n-C10:0ACP) + NAD+  (cytosol)
   Genes: WP_007012218.1 or WP_007012669.1 or WP_007015657.1

16. 3-oxoacyl-[acyl-carrier-protein] synthase (n-C12:0) (3OAS120), EC 2.3.1.86
   Decanoyl-ACP (n-C10:0ACP) + H+ + Malonyl-[acyl-carrier protein] => 3-Oxododecanoyl-[acyl-carrier protein] + Acyl carrier protein + CO2  (cytosol)
   Genes: WP_007013839.1 or WP_007014486.1 or WP_007015065.1

17. 3-oxoacyl-[acyl-carrier-protein] reductase (n-C12:0) (3OAR120), EC 2.3.1.86
   3-Oxododecanoyl-[acyl-carrier protein] + H+ + NADPH <=> (R)-3-Hydroxydodecanoyl-[acyl-carrier protein] + NADP+  (cytosol)
   Genes: WP_007011148.1 or WP_038575909.1 or WP_039858077.1 or WP_039858110.1

18. 3-hydroxyacyl-[acyl-carrier-protein] dehydratase (n-C12:0) (3HAD120), EC 4.2.1.59
   (R)-3-Hydroxydodecanoyl-[acyl-carrier protein] => H2O + Trans-Dodec-2-enoyl-[acyl-carrier protein]  (cytosol)
   Genes: WP_007013810.1

19. Enoyl-[acyl-carrier-protein] reductase (NADH) (n-C12:0) (EAR120x), EC 2.3.1.-
   H+ + NADH + Trans-Dodec-2-enoyl-[acyl-carrier protein] => Dodecanoyl-ACP (n-C12:0ACP) + NAD+  (cytosol)
   Genes: WP_007012218.1 or WP_007012669.1 or WP_007015657.1

20. 3-oxoacyl-[acyl-carrier-protein] synthase (n-C14:0) (3OAS140), EC 2.3.1.86
   Dodecanoyl-ACP (n-C12:0ACP) + H+ + Malonyl-[acyl-carrier protein] => 3-Oxotetradecanoyl-[acyl-carrier protein] + Acyl carrier protein + CO2  (cytosol)
   Genes: WP_007013839.1 or WP_007014486.1 or WP_007015065.1

21. 3-oxoacyl-[acyl-carrier-protein] reductase (n-C14:0) (3OAR140), EC 2.3.1.86
   3-Oxotetradecanoyl-[acyl-carrier protein] + H+ + NADPH <=> (R)-3-Hydroxytetradecanoyl-[acyl-carrier protein] + NADP+  (cytosol)
   Genes: WP_007011148.1 or WP_038575909.1 or WP_039858077.1 or WP_039858110.1

22. 3-hydroxyacyl-[acyl-carrier-protein] dehydratase (n-C14:0) (3HAD140), EC 4.2.1.59
   (R)-3-Hydroxytetradecanoyl-[acyl-carrier protein] => H2O + Trans-Tetradec-2-enoyl-[acyl-carrier protein]  (cytosol)
   Genes: WP_007013810.1

23. Enoyl-[acyl-carrier-protein] reductase (NADH) (n-C14:0) (EAR140x), EC 2.3.1.-
   H+ + NADH + Trans-Tetradec-2-enoyl-[acyl-carrier protein] => Myristoyl-ACP (n-C14:0ACP) + NAD+  (cytosol)
   Genes: WP_007012218.1 or WP_007012669.1 or WP_007015657.1

24. 3-oxoacyl-[acyl-carrier-protein] synthase (n-C16:0) (3OAS160), EC 2.3.1.86
   H+ + Malonyl-[acyl-carrier protein] + Myristoyl-ACP (n-C14:0ACP) => 3-Oxohexadecanoyl-[acyl-carrier protein] + Acyl carrier protein + CO2  (cytosol)
   Genes: WP_007013839.1 or WP_007014486.1 or WP_007015065.1

25. 3-oxoacyl-[acyl-carrier-protein] reductase (n-C16:0) (3OAR160), EC 2.3.1.86
   3-Oxohexadecanoyl-[acyl-carrier protein] + H+ + NADPH <=> R-3-hydroxypalmitoyl-[acyl-carrier protein] + NADP+  (cytosol)
   Genes: WP_007011148.1 or WP_038575909.1 or WP_039858077.1 or WP_039858110.1

26. 3-hydroxyacyl-[acyl-carrier-protein] dehydratase (n-C16:0) (3HAD160), EC 4.2.1.59
   R-3-hydroxypalmitoyl-[acyl-carrier protein] => H2O + Trans-Hexadec-2-enoyl-[acyl-carrier protein]  (cytosol)
   Genes: WP_007013810.1

27. Enoyl-[acyl-carrier-protein] reductase (NADH) (n-C16:0) (EAR160x), EC 1.3.1.9
   H+ + NADH + Trans-Hexadec-2-enoyl-[acyl-carrier protein] => NAD+ + Palmitoyl-ACP (n-C16:0ACP)  (cytosol)
   Genes: WP_007012218.1 or WP_007012669.1 or WP_007015657.1

28. 3-oxoacyl-[acyl-carrier-protein] synthase (n-C18:0) (3OAS180), EC 2.3.1.41
   H+ + Malonyl-[acyl-carrier protein] + Palmitoyl-ACP (n-C16:0ACP) => 3-Oxooctadecanoyl-[acyl-carrier protein] + Acyl carrier protein + CO2  (cytosol)
   Genes: WP_007013839.1 or WP_007014486.1 or WP_007015065.1

29. 3-oxoacyl-[acyl-carrier-protein] reductase (n-C18:0) (3OAR180), EC 1.1.1.100
   3-Oxooctadecanoyl-[acyl-carrier protein] + H+ + NADPH <=> (R)-3-Hydroxyoctadecanoyl-[acyl-carrier protein] + NADP+  (cytosol)
   Genes: WP_007011148.1 or WP_038575909.1 or WP_039858077.1 or WP_039858110.1

30. 3-hydroxyacyl-[acyl-carrier-protein] dehydratase (n-C18:0) (3HAD180), EC 4.2.1.61
   (R)-3-Hydroxyoctadecanoyl-[acyl-carrier protein] => H2O + Trans-octadec-2-enoyl-[acyl-carrier protein]  (cytosol)
   Genes: WP_007013810.1

31. Enoyl-[acyl-carrier-protein] reductase (NADH) (n-C18:0) (EAR180x), EC 1.3.1.9
   H+ + NADH + Trans-octadec-2-enoyl-[acyl-carrier protein] => NAD+ + Octadecanoyl-ACP (n-C18:0ACP)  (cytosol)
   Genes: WP_007012218.1 or WP_007012669.1 or WP_007015657.1

32. Enoyl-[acyl-carrier-protein] reductase (NADPH) (n-C18:0) (EAR180y), EC 1.3.1.10
   H+ + NADPH + Trans-octadec-2-enoyl-[acyl-carrier protein] => NADP+ + Octadecanoyl-ACP (n-C18:0ACP)  (cytosol)
   Genes: WP_007012669.1 or WP_007015657.1

33. Acyl-[acyl-carrier-protein] synthetase (n-C14:0) (AACPS1), EC 6.2.1.20
   Acyl carrier protein + ATP + Tetradecanoate (n-C14:0) => AMP + Myristoyl-ACP (n-C14:0ACP) + Diphosphate  (cytosol)
   Genes: WP_038575594.1

34. Acyl-[acyl-carrier-protein] synthetase  (n-C14:1) (AACPS2), EC 6.2.1.20
   Acyl carrier protein + ATP + Tetradecenoate (n-C14:1) => AMP + Diphosphate + Cis-tetradec-7-enoyl-[acyl-carrier protein] (n-C14:1)  (cytosol)
   Genes: WP_038575594.1

35. 3-oxoacyl-[acyl-carrier-protein] synthase (n-C16:1) (3OAS161), EC 2.3.1.41
   H+ + Malonyl-[acyl-carrier protein] + Cis-tetradec-7-enoyl-[acyl-carrier protein] (n-C14:1) => 3-oxo-cis-palm-9-eoyl-[acyl-carrier protein] + Acyl carrier protein + CO2  (cytosol)
   Genes: WP_007013839.1 or WP_007014486.1 or WP_007015065.1

36. 3-oxoacyl-[acyl-carrier-protein] reductase (n-C16:1) (3OAR161), EC 1.1.1.100
   3-oxo-cis-palm-9-eoyl-[acyl-carrier protein] + H+ + NADPH => (R)-3-hydroxy-cis-palm-9-eoyl-[acyl-carrier protein] + NADP+  (cytosol)
   Genes: WP_007011148.1 or WP_038575909.1 or WP_039858077.1 or WP_039858110.1

37. 3-hydroxyacyl-[acyl-carrier-protein] dehydratase (n-C16:1) (3HAD161), EC 4.2.1.61
   (R)-3-hydroxy-cis-palm-9-eoyl-[acyl-carrier protein] => H2O + Trans-3-cis-9-palmitoleoyl-[acyl-carrier protein]  (cytosol)
   Genes: WP_007013810.1

38. Enoyl-[acyl-carrier-protein] reductase (NADH) (n-C16:1) (EAR161x), EC 1.3.1.9
   H+ + NADH + Trans-3-cis-9-palmitoleoyl-[acyl-carrier protein] => Cis-hexadec-9-enoyl-[acyl-carrier protein] (n-C16:1) + NAD+  (cytosol)
   Genes: WP_007012218.1 or WP_007012669.1 or WP_007015657.1

39. 3-oxoacyl-[acyl-carrier-protein] synthase (n-C18:1) (3OAS181), EC 2.3.1.179
   H+ + Cis-hexadec-9-enoyl-[acyl-carrier protein] (n-C16:1) + Malonyl-[acyl-carrier protein] => 3-oxo-cis-vacc-11-enoyl-[acyl-carrier protein] + Acyl carrier protein + CO2  (cytosol)
   Genes: WP_007013839.1 or WP_007014486.1 or WP_007015065.1

40. 3-oxoacyl-[acyl-carrier-protein] reductase (n-C18:1) (3OAR181), EC 1.1.1.100
   3-oxo-cis-vacc-11-enoyl-[acyl-carrier protein] + H+ + NADPH => (R)-3-hydroxy-cis-vacc-11-enoyl-[acyl-carrier protein] + NADP+  (cytosol)
   Genes: WP_007011148.1 or WP_038575909.1 or WP_039858077.1 or WP_039858110.1

41. 3-hydroxyacyl-[acyl-carrier-protein] dehydratase (n-C18:1) (3HAD181), EC 4.2.1.61
   (R)-3-hydroxy-cis-vacc-11-enoyl-[acyl-carrier protein] => H2O + Trans-3-cis-11-vacceoyl-[acyl-carrier protein]  (cytosol)
   Genes: WP_007013810.1

42. Enoyl-[acyl-carrier-protein] reductase (NADH) (n-C18:1) (EAR181x), EC 1.3.1.9
   H+ + NADH + Trans-3-cis-11-vacceoyl-[acyl-carrier protein] => NAD+ + Cis-octadec-11-enoyl-[acyl-carrier protein] (n-C18:1)  (cytosol)
   Genes: WP_007012218.1 or WP_007012669.1 or WP_007015657.1

43. Enoyl-[acyl-carrier-protein] reductase (NADPH) (n-C18:1) (EAR181y), EC 1.3.1.10
   H+ + NADPH + Trans-3-cis-11-vacceoyl-[acyl-carrier protein] => NADP+ + Cis-octadec-11-enoyl-[acyl-carrier protein] (n-C18:1)  (cytosol)
   Genes: WP_007012669.1 or WP_007015657.1

44. Acyl-[acyl-carrier-protein] synthetase  (n-C16:0) (AACPS3), EC 6.2.1.20
   Acyl carrier protein + ATP + Hexadecanoate (n-C16:0) => AMP + Palmitoyl-ACP (n-C16:0ACP) + Diphosphate  (cytosol)
   Genes: WP_038575594.1

45. Acyl-[acyl-carrier-protein] synthetase  (n-C16:1) (AACPS4)
   Acyl carrier protein + ATP + Hexadecenoate (n-C16:1) => AMP + Cis-hexadec-9-enoyl-[acyl-carrier protein] (n-C16:1) + Diphosphate  (cytosol)
   Genes: WP_038575594.1

46. Acyl-[acyl-carrier-protein] synthetase  (n-C18:1) (AACPS5)
   Acyl carrier protein + ATP + Octadecenoate (n-C18:1) => AMP + Cis-octadec-11-enoyl-[acyl-carrier protein] (n-C18:1) + Diphosphate  (cytosol)
   Genes: WP_038575594.1

47. Acyl-[acyl-carrier-protein] synthetase  (n-C18:0) (AACPS6), EC 6.2.1.20
   Acyl carrier protein + ATP + Octadecanoate (n-C18:0) => AMP + Octadecanoyl-ACP (n-C18:0ACP) + Diphosphate  (cytosol)
   Genes: WP_038575594.1

48. Acyl-[acyl-carrier-protein] synthetase  (n-C12:0) (AACPS7), EC 6.2.1.
   Acyl carrier protein + ATP + Dodecanoate (n-C12:0) => AMP + Dodecanoyl-ACP (n-C12:0ACP) + Diphosphate  (cytosol)
   Genes: WP_038575594.1

49. Acyl-[acyl-carrier-protein] synthetase  (n-C10:0) (AACPS8), EC 6.2.1.20
   Acyl carrier protein + ATP + Decanoate (n-C10:0) => AMP + Decanoyl-ACP (n-C10:0ACP) + Diphosphate  (cytosol)
   Genes: WP_038575594.1

50. Acyl-[acyl-carrier-protein] synthetase  (n-C8:0) (AACPS9), EC 6.2.1.
   Acyl carrier protein + ATP + Octanoate (n-C8:0) => AMP + Octanoyl-ACP (n-C8:0ACP) + Diphosphate  (cytosol)
   Genes: WP_038575594.1

51. Enoyl-[acyl-carrier-protein] reductase (NADPH) (n-C16:1) (EAR161y), EC 1.3.1.10
   H+ + NADPH + Trans-3-cis-9-palmitoleoyl-[acyl-carrier protein] => Cis-hexadec-9-enoyl-[acyl-carrier protein] (n-C16:1) + NADP+  (cytosol)
   Genes: WP_007012669.1 or WP_007015657.1

52. Enoyl-[acyl-carrier-protein] reductase (NADPH) (n-C16:0) (EAR160y), EC 1.3.1.10
   H+ + NADPH + Trans-Hexadec-2-enoyl-[acyl-carrier protein] => NADP+ + Palmitoyl-ACP (n-C16:0ACP)  (cytosol)
   Genes: WP_007012669.1 or WP_007015657.1

53. Enoyl-[acyl-carrier-protein] reductase (NADPH) (n-C14:0) (EAR140y), EC 2.3.1.86
   H+ + NADPH + Trans-Tetradec-2-enoyl-[acyl-carrier protein] => Myristoyl-ACP (n-C14:0ACP) + NADP+  (cytosol)
   Genes: WP_007012669.1 or WP_007015657.1

54. Enoyl-[acyl-carrier-protein] reductase (NADPH) (n-C12:0) (EAR120y), EC 2.3.1.86
   H+ + NADPH + Trans-Dodec-2-enoyl-[acyl-carrier protein] => Dodecanoyl-ACP (n-C12:0ACP) + NADP+  (cytosol)
   Genes: WP_007012669.1 or WP_007015657.1

55. Enoyl-[acyl-carrier-protein] reductase (NADPH) (n-C10:0) (EAR100y), EC 2.3.1.86
   H+ + NADPH + Trans-Dec-2-enoyl-[acyl-carrier protein] => Decanoyl-ACP (n-C10:0ACP) + NADP+  (cytosol)
   Genes: WP_007012669.1 or WP_007015657.1

56. Trans-2-decenoyl-ACP isomerase (T2DECAI)
   Trans-Dec-2-enoyl-[acyl-carrier protein] <=> Cis-dec-3-enoyl-[acyl-carrier protein] (n-C10:1)  (cytosol)
   Genes: WP_007013810.1

57. 3-oxoacyl-[acyl-carrier-protein] synthase (n-C12:1) (3OAS121), EC 2.3.1.41
   Cis-dec-3-enoyl-[acyl-carrier protein] (n-C10:1) + H+ + Malonyl-[acyl-carrier protein] => 3-oxo-cis-dodec-5-enoyl-[acyl-carrier protein] + Acyl carrier protein + CO2  (cytosol)
   Genes: WP_007013839.1 or WP_007014486.1 or WP_007015065.1

58. 3-oxoacyl-[acyl-carrier-protein] reductase (n-C12:1) (3OAR121), EC 1.1.1.100
   3-oxo-cis-dodec-5-enoyl-[acyl-carrier protein] + H+ + NADPH => (R)-3-hydroxy-cis-dodec-5-enoyl-[acyl-carrier protein] + NADP+  (cytosol)
   Genes: WP_007011148.1 or WP_038575909.1 or WP_039858077.1 or WP_039858110.1

59. 3-hydroxyacyl-[acyl-carrier-protein] dehydratase (n-C12:1) (3HAD121), EC 4.2.1.61
   (R)-3-hydroxy-cis-dodec-5-enoyl-[acyl-carrier protein] => H2O + Trans-3-cis-5-dodecenoyl-[acyl-carrier protein]  (cytosol)
   Genes: WP_007013810.1

60. Enoyl-[acyl-carrier-protein] reductase (NADH) (n-C12:1) (EAR121x), EC 1.3.1.9
   H+ + NADH + Trans-3-cis-5-dodecenoyl-[acyl-carrier protein] => Cis-dodec-5-enoyl-[acyl-carrier protein] (n-C12:1) + NAD+  (cytosol)
   Genes: WP_007012218.1 or WP_007012669.1 or WP_007015657.1

61. 3-oxoacyl-[acyl-carrier-protein] synthase (n-C14:1) (3OAS141), EC 2.3.1.41
   Cis-dodec-5-enoyl-[acyl-carrier protein] (n-C12:1) + H+ + Malonyl-[acyl-carrier protein] => 3-oxo-cis-myristol-7-eoyl-[acyl-carrier protein] + Acyl carrier protein + CO2  (cytosol)
   Genes: WP_007013839.1 or WP_007014486.1 or WP_007015065.1

62. 3-oxoacyl-[acyl-carrier-protein] reductase (n-C14:1) (3OAR141), EC 1.1.1.100
   3-oxo-cis-myristol-7-eoyl-[acyl-carrier protein] + H+ + NADPH => (R)-3-hydroxy-cis-myristol-7-eoyl-[acyl-carrier protein] + NADP+  (cytosol)
   Genes: WP_007011148.1 or WP_038575909.1 or WP_039858077.1 or WP_039858110.1

63. 3-hydroxyacyl-[acyl-carrier-protein] dehydratase (n-C14:1) (3HAD141), EC 4.2.1.61
   (R)-3-hydroxy-cis-myristol-7-eoyl-[acyl-carrier protein] => H2O + Trans-3-cis-7-myristoleoyl-[acyl-carrier protein]  (cytosol)
   Genes: WP_007013810.1

64. Enoyl-[acyl-carrier-protein] reductase (NADH) (n-C14:1) (EAR141x), EC 1.3.1.9
   H+ + NADH + Trans-3-cis-7-myristoleoyl-[acyl-carrier protein] => NAD+ + Cis-tetradec-7-enoyl-[acyl-carrier protein] (n-C14:1)  (cytosol)
   Genes: WP_007012218.1 or WP_007012669.1 or WP_007015657.1

65. Enoyl-[acyl-carrier-protein] reductase (NADPH) (n-C14:1) (EAR141y), EC 1.3.1.10
   H+ + NADPH + Trans-3-cis-7-myristoleoyl-[acyl-carrier protein] => NADP+ + Cis-tetradec-7-enoyl-[acyl-carrier protein] (n-C14:1)  (cytosol)
   Genes: WP_007012669.1 or WP_007015657.1

66. Enoyl-[acyl-carrier-protein] reductase (NADPH) (n-C12:1) (EAR121y), EC 1.3.1.10
   H+ + NADPH + Trans-3-cis-5-dodecenoyl-[acyl-carrier protein] => Cis-dodec-5-enoyl-[acyl-carrier protein] (n-C12:1) + NADP+  (cytosol)
   Genes: WP_007012669.1 or WP_007015657.1

67. Enoyl-[acyl-carrier-protein] reductase (NADPH) (n-C8:0) (EAR80y), EC 2.3.1.86
   H+ + NADPH + Trans-Oct-2-enoyl-[acyl-carrier protein] => NADP+ + Octanoyl-ACP (n-C8:0ACP)  (cytosol)
   Genes: WP_007012669.1 or WP_007015657.1

68. Enoyl-[acyl-carrier-protein] reductase (NADPH) (n-C6:0) (EAR60y), EC 2.3.1.86
   H+ + NADPH + Trans-Hex-2-enoyl-[acyl-carrier protein] => Hexanoyl-ACP (n-C6:0ACP) + NADP+  (cytosol)
   Genes: WP_007012669.1 or WP_007015657.1

69. Enoyl-[acyl-carrier-protein] reductase (NADPH) (n-C4:0) (EAR40y), EC 2.3.1.86
   But-2-enoyl-[acyl-carrier protein] + H+ + NADPH => Butyryl-ACP (n-C4:0ACP) + NADP+  (cytosol)
   Genes: WP_007012669.1 or WP_007015657.1

70. D-alanine-D-alanine ligase (reversible) (ALAALAr), EC 6.3.2.4
   2 D-Alanine + ATP <=> ADP + D-Alanyl-D-alanine + H+ + Phosphate  (cytosol)
   Genes: WP_007012059.1

71. UDP-N-acetylmuramoyl-L-alanyl-D-glutamyl-meso-2,6-diaminopimeloyl-D-alanyl-D-alanine synthetase (UGMDDS), EC 6.3.2.10
   D-Alanyl-D-alanine + ATP + UDP-N-acetylmuramoyl-L-alanyl-D-gamma-glutamyl-meso-2,6-diaminopimelate => ADP + H+ + Phosphate + UDP-N-acetylmuramoyl-L-alanyl-D-glutamyl-meso-2,6-diaminopimeloyl-D-alanyl-D-alanine  (cytosol)
   Genes: WP_007012067.1

72. Phospho-N-acetylmuramoyl-pentapeptide-transferase (meso-2,6-diaminopimelate) (PAPPT3), EC 2.7.8.13
   Undecaprenyl phosphate + UDP-N-acetylmuramoyl-L-alanyl-D-glutamyl-meso-2,6-diaminopimeloyl-D-alanyl-D-alanine => Undecaprenyl-diphospho-N-acetylmuramoyl-L-alanyl-D-glutamyl-meso-2,6-diaminopimeloyl-D-alanyl-D-alanine + UMP  (cytosol)
   Genes: WP_007012066.1

73. UDP-N-acetylglucosamine-N-acetylmuramyl-(pentapeptide)pyrophosphoryl-undecaprenol N-acetylglucosamine transferase (UAGPT3), EC 2.4.1.227
   UDP-N-acetyl-D-glucosamine + Undecaprenyl-diphospho-N-acetylmuramoyl-L-alanyl-D-glutamyl-meso-2,6-diaminopimeloyl-D-alanyl-D-alanine => H+ + Undecaprenyl-diphospho-N-acetylmuramoyl-(N-acetylglucosamine)-L-ala-D-glu-meso-2,6-diaminopimeloyl-D-ala-D-ala + UDP  (cytosol)
   Genes: WP_007012063.1

74. Fatty-acid-CoA ligase (decanoate transport via vectoral Co-A coupling) (FACOAL100t2pp)
   ATP [cytosol] + CoA [cytosol] + Decanoate (n-C10:0) [periplasm] + H+ [periplasm] => AMP [cytosol] + Decanoyl-CoA (n-C10:0CoA) [cytosol] + H+ [cytosol] + Diphosphate [cytosol]
   Genes: WP_007012973.1 or WP_007012988.1 or WP_007013188.1 or WP_007014498.1 or WP_038576035.1 or WP_038576445.1 or WP_039857741.1

75. Fatty-acid-CoA thioesterase (decanoate) (FACOAE100), EC 3.1.2.2
   Decanoyl-CoA (n-C10:0CoA) + H2O => CoA + Decanoate (n-C10:0) + H+  (cytosol)
   Genes: WP_007012352.1

76. Fatty-acid-CoA ligase (dodecanoate transport via vectoral Co-A coupling) (FACOAL120t2pp)
   ATP [cytosol] + CoA [cytosol] + Dodecanoate (n-C12:0) [periplasm] + H+ [periplasm] => AMP [cytosol] + Dodecanoyl-CoA (n-C12:0CoA) [cytosol] + H+ [cytosol] + Diphosphate [cytosol]
   Genes: WP_007012973.1 or WP_007012988.1 or WP_007013188.1 or WP_007014498.1 or WP_038576035.1 or WP_038576445.1 or WP_039857741.1

77. Fatty-acid-CoA thioesterase (dodecanoate) (FACOAE120), EC 3.1.2.2
   Dodecanoyl-CoA (n-C12:0CoA) + H2O => CoA + Dodecanoate (n-C12:0) + H+  (cytosol)
   Genes: WP_007012352.1

78. Fatty-acid-CoA ligase (tetradecanoate transport via vectoral Co-A coupling) (FACOAL140t2pp)
   ATP [cytosol] + CoA [cytosol] + H+ [periplasm] + Tetradecanoate (n-C14:0) [periplasm] => AMP [cytosol] + H+ [cytosol] + Diphosphate [cytosol] + Tetradecanoyl-CoA (n-C14:0CoA) [cytosol]
   Genes: WP_007012973.1 or WP_007012988.1 or WP_007013188.1 or WP_007014498.1 or WP_038576035.1 or WP_038576445.1 or WP_039857741.1

79. Fatty-acid-CoA thioesterase (tetradecanoate) (FACOAE140), EC 3.1.2.2
   H2O + Tetradecanoyl-CoA (n-C14:0CoA) => CoA + H+ + Tetradecanoate (n-C14:0)  (cytosol)
   Genes: WP_007012352.1 or WP_007015249.1

80. Fatty-acid-CoA ligase (tetradecenoate transport via vectoral Co-A coupling) (FACOAL141t2pp)
   ATP [cytosol] + CoA [cytosol] + H+ [periplasm] + Tetradecenoate (n-C14:1) [periplasm] => AMP [cytosol] + H+ [cytosol] + Diphosphate [cytosol] + Tetradecenoyl-CoA (n-C14:1CoA) [cytosol]
   Genes: WP_007012973.1 or WP_007012988.1 or WP_007013188.1 or WP_007014498.1 or WP_038576035.1 or WP_038576445.1 or WP_039857741.1

81. Fatty-acid-CoA thioesterase (tetradecenoate) (FACOAE141)
   H2O + Tetradecenoyl-CoA (n-C14:1CoA) => CoA + H+ + Tetradecenoate (n-C14:1)  (cytosol)
   Genes: WP_007012352.1

82. Fatty-acid-CoA ligase (hexadecanoate transport via vectoral Co-A coupling) (FACOAL160t2pp)
   ATP [cytosol] + CoA [cytosol] + H+ [periplasm] + Hexadecanoate (n-C16:0) [periplasm] => AMP [cytosol] + H+ [cytosol] + Palmitoyl-CoA (n-C16:0CoA) [cytosol] + Diphosphate [cytosol]
   Genes: WP_007012973.1 or WP_007012988.1 or WP_007013188.1 or WP_007014498.1 or WP_038576035.1 or WP_038576445.1 or WP_039857741.1

83. Fatty-acid-CoA thioesterase (hexadecanoate) (FACOAE160), EC 3.1.2.22
   H2O + Palmitoyl-CoA (n-C16:0CoA) => CoA + H+ + Hexadecanoate (n-C16:0)  (cytosol)
   Genes: WP_007012352.1 or WP_007015249.1

84. Fatty-acid-CoA ligase (hexadecenoate transport via vectoral Co-A coupling) (FACOAL161t2pp)
   ATP [cytosol] + CoA [cytosol] + H+ [periplasm] + Hexadecenoate (n-C16:1) [periplasm] => AMP [cytosol] + H+ [cytosol] + Hexadecenoyl-CoA (n-C16:1CoA) [cytosol] + Diphosphate [cytosol]
   Genes: WP_007012973.1 or WP_007012988.1 or WP_007013188.1 or WP_007014498.1 or WP_038576035.1 or WP_038576445.1 or WP_039857741.1

85. Fatty-acid-CoA thioesterase (hexadecenoate) (FACOAE161)
   H2O + Hexadecenoyl-CoA (n-C16:1CoA) => CoA + H+ + Hexadecenoate (n-C16:1)  (cytosol)
   Genes: WP_007012352.1 or WP_007015249.1

86. Fatty-acid-CoA ligase (octadecanoate transport via vectoral Co-A coupling) (FACOAL180t2pp)
   ATP [cytosol] + CoA [cytosol] + H+ [periplasm] + Octadecanoate (n-C18:0) [periplasm] => AMP [cytosol] + H+ [cytosol] + Diphosphate [cytosol] + Stearoyl-CoA (n-C18:0CoA) [cytosol]
   Genes: WP_007012973.1 or WP_007012988.1 or WP_007013188.1 or WP_007014498.1 or WP_038576035.1 or WP_038576445.1 or WP_039857741.1

87. Fatty-acid-CoA thioesterase (octadecanoate) (FACOAE180), EC 3.1.2.2
   H2O + Stearoyl-CoA (n-C18:0CoA) => CoA + H+ + Octadecanoate (n-C18:0)  (cytosol)
   Genes: WP_007012352.1

88. Fatty-acid-CoA ligase (octadecenoate transport via vectoral Co-A coupling) (FACOAL181t2pp)
   ATP [cytosol] + CoA [cytosol] + H+ [periplasm] + Octadecenoate (n-C18:1) [periplasm] => AMP [cytosol] + H+ [cytosol] + Octadecenoyl-CoA (n-C18:1CoA) [cytosol] + Diphosphate [cytosol]
   Genes: WP_007012973.1 or WP_007012988.1 or WP_007013188.1 or WP_007014498.1 or WP_038576035.1 or WP_038576445.1 or WP_039857741.1

89. Fatty-acid-CoA thioesterase (octadecenoate) (FACOAE181)
   H2O + Octadecenoyl-CoA (n-C18:1CoA) => CoA + H+ + Octadecenoate (n-C18:1)  (cytosol)
   Genes: WP_007012352.1

90. Fatty-acid-CoA ligase (hexanoate transport via vectoral Co-A coupling) (FACOAL60t2pp)
   ATP [cytosol] + CoA [cytosol] + H+ [periplasm] + Hexanoate (n-C6:0) [periplasm] => AMP [cytosol] + H+ [cytosol] + Hexanoyl-CoA (n-C6:0CoA) [cytosol] + Diphosphate [cytosol]
   Genes: WP_007012973.1 or WP_007012988.1 or WP_007013188.1 or WP_007014498.1 or WP_038576035.1 or WP_038576445.1 or WP_039857741.1

91. Fatty-acid-CoA thioesterase (hexanoate) (FACOAE60)
   H2O + Hexanoyl-CoA (n-C6:0CoA) => CoA + H+ + Hexanoate (n-C6:0)  (cytosol)
   Genes: WP_007012352.1

92. Fatty-acid-CoA ligase (octanoate transport via vectoral Co-A coupling) (FACOAL80t2pp)
   ATP [cytosol] + CoA [cytosol] + H+ [periplasm] + Octanoate (n-C8:0) [periplasm] => AMP [cytosol] + H+ [cytosol] + Octanoyl-CoA (n-C8:0CoA) [cytosol] + Diphosphate [cytosol]
   Genes: WP_007012973.1 or WP_007012988.1 or WP_007013188.1 or WP_007014498.1 or WP_038576035.1 or WP_038576445.1 or WP_039857741.1

93. Fatty-acid-CoA thioesterase (octanoate) (FACOAE80)
   H2O + Octanoyl-CoA (n-C8:0CoA) => CoA + H+ + Octanoate (n-C8:0)  (cytosol)
   Genes: WP_007012352.1

94. Glucosamine-1-phosphate N-acetyltransferase (G1PACT), EC 2.3.1.157
   Acetyl-CoA + D-Glucosamine 1-phosphate => N-Acetyl-D-glucosamine 1-phosphate + CoA + H+  (cytosol)
   Genes: WP_007012736.1 or WP_038577856.1

95. UDP-N-acetylglucosamine diphosphorylase (UAGDP), EC 2.7.7.23
   N-Acetyl-D-glucosamine 1-phosphate + H+ + UTP => Diphosphate + UDP-N-acetyl-D-glucosamine  (cytosol)
   Genes: WP_007012736.1 or WP_038577856.1

96. UDP-N-acetylglucosamine 1-carboxyvinyltransferase (UAGCVT), EC 2.5.1.7
   Phosphoenolpyruvate + UDP-N-acetyl-D-glucosamine => Phosphate + UDP-N-acetyl-3-O-(1-carboxyvinyl)-D-glucosamine  (cytosol)
   Genes: WP_007012691.1

97. UDP-N-acetylenolpyruvoylglucosamine reductase (UAPGR), EC 1.3.1.98
   H+ + NADPH + UDP-N-acetyl-3-O-(1-carboxyvinyl)-D-glucosamine => NADP+ + UDP-N-acetylmuramate  (cytosol)
   Genes: WP_038576203.1

98. UDP-N-acetylmuramoyl-L-alanine synthetase (UAMAS), EC 6.3.2.8
   L-Alanine + ATP + UDP-N-acetylmuramate => ADP + H+ + Phosphate + UDP-N-acetylmuramoyl-L-alanine  (cytosol)
   Genes: WP_007011152.1 or WP_007012062.1

99. UDP-N-acetylmuramoyl-L-alanyl-D-glutamate synthetase (UAMAGS), EC 6.3.2.9
   ATP + D-Glutamate + UDP-N-acetylmuramoyl-L-alanine => ADP + H+ + Phosphate + UDP-N-acetylmuramoyl-L-alanyl-D-glutamate  (cytosol)
   Genes: WP_007012065.1

100. UDP-N-acetylmuramoyl-L-alanyl-D-glutamyl-meso-2,6-diaminopimelate synthetase (UAAGDS), EC 6.3.2.13
   Meso-2,6-Diaminoheptanedioate + ATP + UDP-N-acetylmuramoyl-L-alanyl-D-glutamate => ADP + H+ + Phosphate + UDP-N-acetylmuramoyl-L-alanyl-D-gamma-glutamyl-meso-2,6-diaminopimelate  (cytosol)
   Genes: WP_007012068.1

101. Alpha-D-glucose cytidylyltransferase (G1PCTYT), EC 2.7.7.33
   CTP + D-Glucose 1-phosphate + H+ <=> Diphosphate + CDP-glucose  (cytosol)
   Genes: WP_038577139.1

102. CDP glucose 4 6 dehydratase (CDPGLC46DH), EC 4.2.1.45
   CDP-glucose => H2O + CDP-4-dehydro-6-deoxy-D-glucose  (cytosol)

103. CDP 4 dehydro 6 deoxyglucose reductase (CDP4D6DGLCRx)
   H+ + NADH + CDP-4-dehydro-6-deoxy-D-glucose => H2O + NAD+ + CDP-4-dehydro-3-6-dideoxy-D-glucose  (cytosol)

104. CDP abequose synthase (CDPABEQS)
   H+ + NADH + CDP-4-dehydro-3-6-dideoxy-D-glucose => NAD+ + CDP-abequose  (cytosol)

105. Glucose-1-phosphate thymidylyltransferase (G1PTT), EC 2.7.7.24
   DTTP + D-Glucose 1-phosphate + H+ => DTDPglucose + Diphosphate  (cytosol)
   Genes: WP_007015725.1 or WP_038577139.1

106. DTDPglucose 4,6-dehydratase (TDPGDH), EC 4.2.1.46
   DTDPglucose => DTDP-4-dehydro-6-deoxy-D-glucose + H2O  (cytosol)
   Genes: WP_007011519.1 or WP_007013220.1 or WP_007015727.1

107. DTDP-4-dehydrorhamnose 3,5-epimerase (TDPDRE), EC 5.1.3.13
   DTDP-4-dehydro-6-deoxy-D-glucose => DTDP-4-dehydro-6-deoxy-L-mannose  (cytosol)
   Genes: WP_007016060.1 or WP_039858825.1

108. DTDP-4-dehydrorhamnose reductase (TDPDRR), EC 1.1.1.133
   DTDP-4-dehydro-6-deoxy-L-mannose + H+ + NADPH => DTDP-L-rhamnose + NADP+  (cytosol)
   Genes: WP_007015726.1

109. UTP-glucose-1-phosphate uridylyltransferase (irreversible) (GALUi), EC 2.7.7.9
   D-Glucose 1-phosphate + H+ + UTP => Diphosphate + UDPglucose  (cytosol)
   Genes: WP_007012689.1 or WP_007012736.1

110. UDPglucose 6-dehydrogenase (UDPGD), EC 1.1.1.22
   H2O + 2 NAD+ + UDPglucose => 3 H+ + 2 NADH + UDP-D-glucuronate  (cytosol)
   Genes: WP_007012021.1

111. Glutamine-fructose-6-phosphate transaminase (GF6PTA), EC 2.6.1.16
   D-Fructose 6-phosphate + L-Glutamine => D-Glucosamine 6-phosphate + L-Glutamate  (cytosol)
   Genes: WP_007011296.1

112. Phosphoglucosamine mutase (PGAMT), EC 5.4.2.10
   D-Glucosamine 1-phosphate <=> D-Glucosamine 6-phosphate  (cytosol)
   Genes: WP_007012810.1

113. Glutamate racemase (GLUR), EC 5.1.1.3
   D-Glutamate <=> L-Glutamate  (cytosol)
   Genes: WP_007014842.1

114. Murein D,D-carboxypeptidase (murein5px4p) (periplasm) (MDDCP1ex), EC 3.4.16.4
   H2O + Two disacharide linked murein units, pentapeptide crosslinked tetrapeptide (A2pm->D-ala) (middle of chain) => D-Alanine + Two disacharide linked murein units, tetrapeptide corsslinked tetrapeptide (A2pm->D-ala) (middle of chain)  (extracellular space)
   Genes: WP_007015237.1

115. Murein D,D-carboxypeptidase (murein5px4px4p) (periplasm) (MDDCP2ex), EC 3.4.16.4
   H2O + Three disacharide linked murein units (pentapeptide crosslinked tetrapeptide (A2pm->D-ala) tetrapeptide corsslinked tetrapeptide (A2pm->D-ala)) (middle of chain) => D-Alanine + Three disacharide linked murein units (tetrapeptide crosslinked tetrapeptide (A2pm->D-ala) & tetrapeptide corsslinked tetrapeptide (A2pm->D-ala)) (middle of chain)  (extracellular space)
   Genes: WP_007015237.1

116. Murein D,D-carboxypeptidase (murein5p5p) (periplasm) (MDDCP3ex), EC 3.4.16.4
   H2O + Two linked disacharide pentapeptide murein units (uncrosslinked, middle of chain) => D-Alanine + Two linked disacharide pentapeptide and tetrapeptide murein units (uncrosslinked, middle of chain)  (extracellular space)
   Genes: WP_007015237.1

117. Murein D,D-carboxypeptidase (murein5p4p) (periplasm) (MDDCP4ex), EC 3.4.16.4
   H2O + Two linked disacharide pentapeptide and tetrapeptide murein units (uncrosslinked, middle of chain) => D-Alanine + Two linked disacharide tetrapeptide murein units (uncrosslinked, middle of chain)  (extracellular space)
   Genes: WP_007015237.1

118. Murein D,D-carboxypeptidase (murein5p3p) (periplasm) (MDDCP5ex), EC 3.4.16.4
   H2O + Two linked disacharide pentapeptide and tripeptide murein units (uncrosslinked, middle of chain) => D-Alanine + Two linked disacharide tetrapeptide and tripeptide murein units (uncrosslinked, middle of chain)  (extracellular space)
   Genes: WP_007015237.1

119. Myo-inositol 1-phosphatase (MI1PP), EC 3.1.3.25
   H2O + 1D-myo-Inositol 1-phosphate => Myo-Inositol + Phosphate  (cytosol)
   Genes: WP_007011092.1 or WP_007014896.1 or WP_038575960.1

120. O-antigen Acetyl-Transferase (OACT)
   Acetyl-CoA + Undecaprenyl diphosphate galactose-rhamnose-mannose-abequose => CoA + Undecaprenyl diphosphate galactose-rhamnose-mannose-abequose-acetyl  (cytosol)

121. Undecaprenyl-diphosphatase (UDCPDP)
   H2O + Undecaprenyl diphosphate => H+ + Phosphate + Undecaprenyl phosphate  (cytosol)
   Genes: WP_007013394.1

122. GDP-mannose phyrophosphatase (GDPMNP), EC 3.6.1.21
   GDP-D-mannose + H2O => GMP + 2 H+ + D-Mannose 1-phosphate  (cytosol)

123. Mannose-1-phosphate guanylyltransferase (GDP) (MAN1PT2), EC 2.7.7.22
   GDP + H+ + D-Mannose 1-phosphate => GDP-D-mannose + Phosphate  (cytosol)
   Genes: WP_038576234.1

Genes: WP_007013810.1, WP_007011148.1, WP_038575909.1, WP_039858077.1, WP_039858110.1, WP_007013839.1, WP_007014486.1, WP_007015065.1, WP_038575594.1, WP_007012059.1, WP_007012218.1, WP_007012669.1, WP_007015657.1, WP_007012352.1, WP_007015249.1, WP_007012973.1, WP_007012988.1, WP_007013188.1, WP_007014498.1, WP_038576035.1, WP_038576445.1, WP_039857741.1, WP_007012736.1, WP_038577856.1, WP_038577139.1, WP_007015725.1, WP_007012689.1, WP_007011296.1, WP_007014842.1, WP_038576234.1, WP_007015237.1, WP_007011092.1, WP_007014896.1, WP_038575960.1, WP_007012066.1, WP_007012810.1, WP_007016060.1, WP_039858825.1, WP_007015726.1, WP_007011519.1, WP_007013220.1, WP_007015727.1, WP_007012068.1, WP_007012691.1, WP_007012063.1, WP_007012065.1, WP_007011152.1, WP_007012062.1, WP_038576203.1, WP_007013394.1, WP_007012021.1, WP_007012067.1